Pyrimidine metabolism in Caedibacter varicaedens
Subsystem of EMBL GEMs Caedibacter varicaedens, a genome-scale metabolic model of Caedibacter varicaedens. It holds 4 reactions and 2 genes.
The model file names no subsystems; reactions are grouped by the subsystem or pathway that their identifiers have in BiGG, VMH, KEGG or MetaCyc, so a group may be only a fragment of its pathway.

1. DCMP deaminase, EC 3.5.4.12
   DCMP + H+ + H2O <=> DUMP + Ammonium  (cytosol)

2. Thymidylate synthase (FAD dependent), EC 2.1.1.148
   DUMP + H+ + 5,10-Methylenetetrahydrofolate + NADPH => DTMP + NADP+ + 5,6,7,8-Tetrahydrofolate  (cytosol)
   Genes: WP_062140606.1

3. DCTP deaminase, EC 3.5.4.13
   CTP + H+ + H2O => Ammonium + UTP  (cytosol)
   Genes: WP_062140656.1

4. Uridine kinase (ITP:Uridine), EC 2.7.1.48
   ITP + Uridine => H+ + IDP + UMP  (cytosol)

Genes: WP_062140656.1, WP_062140606.1